Pathway: Cysteine and methionine metabolism - Taurulus bubalis (long-spined sea-scorpion)
KEGG pathway tbu00270
Organism: Taurulus bubalis (long-spined sea-scorpion)
The steps and any description are KEGG's general ones. This genome's genes are matched to them by orthology.
Only part of this genome's gene assignments is listed here.
Class: Metabolism > Amino acid metabolism

[Methionine degradation (module M00035, partly present)]
1) L-Methionine => S-Adenosyl-L-methionine. Orthophosphate + Diphosphate + S-Adenosyl-L-methionine <=> ATP + L-Methionine + H2O (R00177, EC 2.5.1.6). Catalysed by S-adenosylmethionine synthetase: mat2ab (306739827), mat1a (306747275), mat2al (306751453), mat2aa (306751713), LOC306754034 (306754034).
2) S-Adenosyl-L-methionine => S-Adenosyl-L-homocysteine. S-Adenosyl-L-methionine + DNA cytosine <=> S-Adenosyl-L-homocysteine + 5-Methylcytosine in DNA (R04858, EC 2.1.1.37). Catalysed by DNA (cytosine-5)-methyltransferase 3: LOC306733371 (306733371), dnmt3ab (306741640).
3) S-Adenosyl-L-homocysteine => L-Homocysteine. Reaction R00192.
4) L-Serine + L-Homocysteine => L-Cystathionine. L-Serine + L-Homocysteine <=> L-Cystathionine + H2O (R01290, EC 4.2.1.22). Catalysed by cystathionine beta-synthase: cbsa (306752806).

[Further reactions]
* S-Methyl-5-thio-D-ribose 1-phosphate <=> S-Methyl-5-thio-D-ribulose 1-phosphate (R04420, EC 5.3.1.23). Catalysed by methylthioribose-1-phosphate isomerase: mri1 (306738370).
* 4-Methylthio-2-oxobutanoic acid => L-Methionine. 4-Methylthio-2-oxobutanoic acid + L-Glutamate <=> L-Methionine + 2-Oxoglutarate (R07396, EC 2.6.1.5). Catalysed by tyrosine aminotransferase: tat (306741535).
* L-Cystathionine => L-Homocysteine. L-Cystathionine + H2O <=> L-Homocysteine + Ammonia + Pyruvate (R01286, EC 4.4.1.13). Catalysed by kynurenine---oxoglutarate transaminase / cysteine-S-conjugate beta-lyase / glutamine---phenylpyruvate transaminase: LOC306739352 (306739352), LOC306751724 (306751724), LOC306751727 (306751727).
* L-Homocysteine => L-Methionine. Betaine + L-Homocysteine <=> N,N-Dimethylglycine + L-Methionine (R02821, EC 2.1.1.5). Catalysed by betaine-homocysteine S-methyltransferase: LOC306739712 (306739712), LOC306740046 (306740046), LOC306740181 (306740181), LOC306740322 (306740322), LOC306740641 (306740641), bhmt (306751197).
* (S)-2-Aminobutanoate => gamma-L-Glutamyl-L-2-aminobutyrate. ATP + L-Glutamate + (S)-2-Aminobutanoate <=> ADP + Orthophosphate + gamma-L-Glutamyl-L-2-aminobutyrate (R10993, EC 6.3.2.2). Catalysed by glutamate---cysteine ligase catalytic subunit: gclc (306746432).
* gamma-L-Glutamyl-L-2-aminobutyrate => Ophthalmate. ATP + gamma-L-Glutamyl-L-2-aminobutyrate + Glycine <=> ADP + Orthophosphate + Ophthalmate (R10994, EC 6.3.2.3). Catalysed by glutathione synthase: gss (306743118).
* L-Cysteine <=> Pyruvate. L-Cysteine + H2O <=> Hydrogen sulfide + Pyruvate + Ammonia (R00782, EC 4.4.1.13). Catalysed by kynurenine---oxoglutarate transaminase / cysteine-S-conjugate beta-lyase / glutamine---phenylpyruvate transaminase: LOC306739352, LOC306751724, LOC306751727.
* 3-Sulfino-L-alanine => 3-Sulfinylpyruvate. 3-Sulfino-L-alanine + 2-Oxoglutarate <=> 3-Sulfinylpyruvate + L-Glutamate (R02619, EC 2.6.1.1). Catalysed by aspartate aminotransferase, mitochondrial: LOC306734980 (306734980).
* Mercaptopyruvate => 3-Mercaptolactate. 3-Mercaptolactate + NAD+ <=> Mercaptopyruvate + NADH + H+ (R03104, EC 1.1.1.27). Catalysed by L-lactate dehydrogenase: ldhbb (306741289), ldha (306741882), ldhba (306752493).
* L-Cysteine <=> Mercaptopyruvate. L-Cysteine + 2-Oxoglutarate <=> Mercaptopyruvate + Glutamate (R00896, EC 2.6.1.1). Catalysed by aspartate aminotransferase, mitochondrial: LOC306734980.
* L-Cysteate <=> 3-Sulfopyruvate. L-Cysteate + 2-Oxoglutarate <=> 3-Sulfopyruvate + L-Glutamate (R02433, EC 2.6.1.1). Catalysed by aspartate aminotransferase, mitochondrial: LOC306734980.
* L-Cystine => Thiocysteine. L-Cystine + H2O <=> Pyruvate + Ammonia + Thiocysteine (R02408, EC 4.4.1.13). Catalysed by kynurenine---oxoglutarate transaminase / cysteine-S-conjugate beta-lyase / glutamine---phenylpyruvate transaminase: LOC306739352, LOC306751724, LOC306751727.
* (2R)-3-Sulfolactate <=> 3-Sulfopyruvate. (2R)-3-Sulfolactate + NAD+ <=> 3-Sulfopyruvate + NADH + H+ (R07136, EC 1.1.1.37). Catalysed by malate dehydrogenase: mdh2 (306744573).
